2764712.3 (emmamglass/ProbioticsAndWomensHealth): Biotin metabolism
Organism: Lentihominibacter faecis
4 reactions and 4 genes.
The model file names no subsystems; reactions are grouped by the subsystem or pathway that their identifiers have in BiGG, VMH, KEGG or MetaCyc, so a group may be only a fragment of its pathway.
Gene identifiers with a prefix, such as wci:WS105_0555, appear to be sequence matches in KEGG and can belong to other species.

reaction | equation | compartment | EC | gene rule | PMID
Biotin:CoA ligase (AMP-forming) | BIOT + ATP => Biotinyl-5-AMP + PPi | cytosol | 6.2.1.11, 6.3.4.10, 6.3.4.11 | wci:WS105_0555 or amic:Ami3637_10425 | -
Biotinyl-5'-AMP:apo-[carboxylase] ligase (AMP-forming) | Apo-[carboxylase] + Biotinyl-5-AMP <=> Holo-[carboxylase] + AMP + 2 H+ | cytosol | 6.3.4.10, 6.3.4.11, 6.3.4.15 | wci:WS105_0555 or amic:Ami3637_10425 | -
7,8-diaminonanoate transaminase | 8-Amino-7-oxononanoate + S-Adenosyl-L-methionine <=> 7-8-Diaminononanoate + S-Adenosyl-4-methylthio-2-oxobutanoate | cytosol | 2.6.1.62 | bprs:CK3_16830 | -
7,8-Diaminononanoate:carbon-dioxide cyclo-ligase | ATP + CO2 + 7-8-Diaminononanoate => Dethiobiotin + ADP + Phosphate + 3 H+ | cytosol | 6.3.3.3 | rim:ROI_40220 | -

Genes: wci:WS105_0555, amic:Ami3637_10425, bprs:CK3_16830, rim:ROI_40220